esterified suberin biosynthesis

Organism: Oryza nivara
Source: OnivaraCyc enzyme list, placed on PMN pathways by enzyme name (computationally predicted pathway/genome database)

Steps:
1. feruloyl-CoA + 16-hydroxypalmitate => coenzyme A + 16-feruloyloxypalmitate (EC 2.3.1.188; RXN-10749)
   enzyme: omega-hydroxypalmitate O-feruloyl transferase, encoded by ONIVA11G13980, ONIVA01G21310, ONIVA01G48420, ONIVA03G22280

Genes (4): ONIVA11G13980, ONIVA01G21310, ONIVA01G48420, ONIVA03G22280

Identifier: PWY-7120
Pathway class: Metabolic Clusters; Plant Cell Structures
Linked pathways: 16-hydroxypalmitate -> suberin monomers biosynthesis
Evidence in the reference record: experimental
References: PMID 19759341, 19846769, 17259262

Summary (from the reference record of this pathway):
Suberin is a polymeric plant cell wall constituent mainly found in the epidermal tissues of underground plant parts. Suberin consists of two domains, a polyaromatic and a polyaliphatic domain. The polyaromatics are predominately located within the primary cell wall, and the polyaliphatics are located between the primary cell wall and the plasmalemma. The two domains are supposed to be cross-linked. Esterification of the different aliphatic monomers to the aromatic components and glycerol may be an important means of achieving the cross-linking that is required to form a protective hydrophobic polymeric matrix [PMID 19846769].
